A KEGG organism pathway
Organism: Lutibacter profundi (Prokaryotes > Bacteria > Bacteroidota > Lutibacter)
The steps and any description are KEGG's general ones. This genome's genes are matched to them by orthology.

[Reactions]
  alpha-Aminopropiononitrile => Alanine. alpha-Aminopropiononitrile + 2 H2O <=> Alanine + Ammonia (R03542, EC 3.5.5.1). Catalysed by nitrilase: Lupro_06770.
  gamma-Amino-gamma-cyanobutanoate => Glutamate. gamma-Amino-gamma-cyanobutanoate + 2 H2O <=> Glutamate + Ammonia (R01887, EC 3.5.5.1). Catalysed by nitrilase: Lupro_06770.
  L-Asparagine => L-Aspartate. L-Asparagine + H2O <=> L-Aspartate + Ammonia (R00485, EC 3.5.1.1). Catalysed by L-asparaginase: Lupro_10250; L-asparaginase / beta-aspartyl-peptidase: Lupro_13040.
  3-Cyano-L-alanine => gamma-Glutamyl-beta-cyanoalanine. 3-Cyano-L-alanine + L-Glutamate <=> gamma-Glutamyl-beta-cyanoalanine + H2O (R03970, EC 2.3.2.2). Catalysed by gamma-glutamyltranspeptidase / glutathione hydrolase: Lupro_00325.
  3-Aminopropiononitrile => gamma-Glutamyl-beta-aminopropiononitrile. 3-Aminopropiononitrile + L-Glutamate <=> gamma-Glutamyl-beta-aminopropiononitrile + H2O (R03971, EC 2.3.2.2). Catalysed by gamma-glutamyltranspeptidase / glutathione hydrolase: Lupro_00325.
  Glycine <=> L-Serine. 5,10-Methylenetetrahydrofolate + Glycine + H2O <=> Tetrahydrofolate + L-Serine (R00945, EC 2.1.2.1). Catalysed by glycine hydroxymethyltransferase: glyA (Lupro_01850).

Name of this pathway: Cyanoamino acid metabolism - Lutibacter profundi
KEGG pathway lut00460
Class: Metabolism > Metabolism of other amino acids
